# Pantothenate and CoA biosynthesis - Aureococcus anophagefferens
KEGG pathway aaf00770
Organism: Aureococcus anophagefferens (Eukaryotes > Protists > Stramenopiles > Pelagophytes)
The steps and any description are KEGG's general ones. This genome's genes are matched to them by orthology.
Class: Metabolism > Metabolism of cofactors and vitamins

## Pantothenate biosynthesis, valine/L-aspartate => pantothenate (module M00119, partly present)
Step 1: L-Valine <=> 3-Methyl-2-oxobutanoic acid. L-Valine + 2-Oxoglutarate <=> 3-Methyl-2-oxobutanoic acid + L-Glutamate (R01214, EC 2.6.1.42). Catalysed by branched-chain amino acid aminotransferase: AURANDRAFT_27800, AURANDRAFT_31991, AURANDRAFT_58676.
Step 2: 3-Methyl-2-oxobutanoic acid => 2-Dehydropantoate. 5,10-Methylenetetrahydrofolate + 3-Methyl-2-oxobutanoic acid + H2O <=> Tetrahydrofolate + 2-Dehydropantoate (R01226, EC 2.1.2.11). Catalysed by 3-methyl-2-oxobutanoate hydroxymethyltransferase: AURANDRAFT_32151, AURANDRAFT_3892.
Step 3: 2-Dehydropantoate <=> (R)-Pantoate. Reaction R02472. No gene is listed for this step.
Step 4: New starting compound: L-Aspartate => beta-Alanine. Reaction R00489. No gene is listed for this step.
Step 5: (R)-Pantoate + beta-Alanine => Pantothenate. ATP + (R)-Pantoate + beta-Alanine <=> AMP + Diphosphate + Pantothenate (R02473, EC 6.3.2.1). Catalysed by pantoate--beta-alanine ligase: AURANDRAFT_59077.

## Further reactions
  (R)-4'-Phosphopantothenoyl-L-cysteine => Pantetheine 4'-phosphate. (R)-4'-Phosphopantothenoyl-L-cysteine <=> Pantetheine 4'-phosphate + CO2 (R03269, EC 4.1.1.36). Catalysed by phosphopantothenoylcysteine decarboxylase: AURANDRAFT_54984.
  D-4'-Phosphopantothenate => (R)-4'-Phosphopantothenoyl-L-cysteine. ATP + D-4'-Phosphopantothenate + L-Cysteine <=> AMP + Diphosphate + (R)-4'-Phosphopantothenoyl-L-cysteine (R04230, EC 6.3.2.51). Catalysed by phosphopantothenate---cysteine ligase (ATP): AURANDRAFT_54169.
  Dephospho-CoA => CoA. ATP + Dephospho-CoA <=> ADP + CoA (R00130, EC 2.7.1.24). Catalysed by dephospho-CoA kinase: AURANDRAFT_6107.
  3-Aminopropanal => beta-Alanine. 3-Aminopropanal + NAD+ + H2O <=> beta-Alanine + NADH + H+ (R00904, EC 1.2.1.3). Catalysed by aldehyde dehydrogenase (NAD+): ALD5 (AURANDRAFT_59565).
  CoA + Apo-[acyl-carrier protein] => Acyl-carrier protein + Adenosine 3',5'-bisphosphate. CoA + Apo-[acyl-carrier protein] <=> Adenosine 3',5'-bisphosphate + Acyl-carrier protein (R01625, EC 2.7.8.-). Catalysed by 4'-phosphopantetheinyl transferase: AURANDRAFT_29444, AURANDRAFT_6573.
  (R)-2,3-Dihydroxy-3-methylbutanoate => 3-Methyl-2-oxobutanoic acid. (R)-2,3-Dihydroxy-3-methylbutanoate <=> 3-Methyl-2-oxobutanoic acid + H2O (R04441, EC 4.2.1.9). Catalysed by dihydroxy-acid dehydratase: AURANDRAFT_28001, AURANDRAFT_54952.
